Guanine degradation in Klebsiella pneumoniae subsp. pneumoniae HS11286

Class: Purine metabolism. Proteins placed by automatic annotation (unreviewed entries).

Sub-pathway: xanthine from guanine
Step 1 of 1: guanine deaminase (EC 3.5.4.3). Genes: KPHS_27450 (A0A0H3GQ39)
  guanine + H2O + H(+) = xanthine + NH4(+) [RHEA:14665]
